Organism: Tripterygium wilfordii
Source: MapMan bin assignment (PLAZA 5.0)

Genes assigned to this bin (1):
- TWI38G1455

MapMan bin: Amino acid metabolism > degradation > arginine > urease accessory protein activities > urease accessory protein (ureD)
Identifier: 4.2.1.3.1
Parent bin: Amino acid metabolism > degradation > arginine > urease accessory protein activities
